Glycerophospholipid metabolism in Oceanimonas doudoroffii

Class: Membrane lipid metabolism. Proteins placed by automatic annotation (unreviewed entries).

Member: glycerol-3-phosphate dehydrogenase [NAD(P)(+)] (EC 1.1.1.94); glycerol-3-phosphate dehydrogenase (NAD(+)) (EC 1.1.1.8). Genes: gpsA (B6S08_12760, A0A233RD88)
  sn-glycerol 3-phosphate + NAD(+) = dihydroxyacetone phosphate + NADH + H(+) [RHEA:11092]
  sn-glycerol 3-phosphate + NADP(+) = dihydroxyacetone phosphate + NADPH + H(+) [RHEA:11096]
